Pyridoxine 5'-phosphate biosynthesis in Comamonas antarctica

Class: Cofactor biosynthesis. Proteins placed by automatic annotation (unreviewed entries).

Sub-pathway: pyridoxine 5'-phosphate from D-erythrose 4-phosphate
Step 3 of 5: phosphoserine transaminase (EC 2.6.1.52). Genes: serC (HUK68_07680, A0A6N1X0A0)
  4-(phosphooxy)-L-threonine + 2-oxoglutarate = (R)-3-hydroxy-2-oxo-4-phosphooxybutanoate + L-glutamate [RHEA:16573]
  O-phospho-L-serine + 2-oxoglutarate = 3-phosphooxypyruvate + L-glutamate [RHEA:14329]
Step 5 of 5: pyridoxine 5'-phosphate synthase (EC 2.6.99.2). Genes: pdxJ (HUK68_14630, A0A6N1X3K0)
  3-amino-2-oxopropyl phosphate + 1-deoxy-D-xylulose 5-phosphate = pyridoxine 5'-phosphate + phosphate + 2 H2O + H(+) [RHEA:15265]
